Clusters of the STRING functional association network
Organism: Thermosynechococcus elongatus
Each line gives the genes, then the name.

tlr0267 (Nucleoside diphosphate kinase); pyrG (CTP synthetase); tll0824 (dCTP deaminase); tll1327 (ORF_ID:tll1327); tlr2055 (Thymidylate kinase) -> Pyrimidine nucleoside triphosphate metabolic process
pyrF (Orotidine 5' monophosphate decarboxylase); tlr0459 (Cytosine deaminase); pyrD (Dihydroorotate dehydrogenase); tll0666 (Dihydroorotase); tll0760 (Carbamoyl phosphate synthase small chain); pyrC (Dihydroorotase); pyrB (Aspartate carbamoyltransferase); tlr1764 (Uracil phosphoribosyltransferase); tlr1828 (Orotate phosphoribosyl transferase); tll2320 (Uracil phosphoribosyltransferase); pyrA (Carbamoyl-phosphate synthase pyrimidine-specific large chain) -> UMP metabolic process, and Metal-dependent hydrolase, composite domain superfamily
pyrD (Dihydroorotate dehydrogenase); tll0666 (Dihydroorotase); tll0760 (Carbamoyl phosphate synthase small chain); pyrC (Dihydroorotase); pyrB (Aspartate carbamoyltransferase); pyrA (Carbamoyl-phosphate synthase pyrimidine-specific large chain) -> Pyrimidine biosynthesis
nadA (Quinolinate synthetase); tll0236 (Asparagine synthetase); purA (Adenylosuccinate synthetase); tlr0704 (Asparaginase); tll1062 (ORF_ID:tll1062); nadC (Nicotinate-nucleotide pyrophosphorylase); nadB (L-aspartate oxidase) -> NAD biosynthetic process, and Cyanoamino acid metabolism
ribH (Riboflavin synthase beta subunit); folK (2-amino-4-hydroxy-6- hydroxymethyldihydropteridine pyrophosphokinase); folC (Folylpolyglutamate synthase); tlr0206 (ATP-dependent dethiobiotin synthetase BioD); panB (3-methyl-2-oxobutanoate hydroxymethyltransferase); bioB (Biotin synthetase); tll0747 (Dihydroneopterin aldolase); tll0987 (Small ribosomal subunit biogenesis GTPase RsgA); tll0989 (Carboxylesterase); tll1149 (Type III pantothenate kinase); tlr1165 (Phosphopantetheine adenylyltransferase); folE (GTP cyclohydrolase I); bioF (7-keto-8-aminopelargonic acid synthetase); tlr1469 (ORF_ID:tlr1469); folP (Dihydropteroate synthase); ribC (Riboflavin synthase alpha chain); ribA (3,4-dihydroxy-2-butanone 4-phosphate synthase); tlr1861 (Transcriptional repressor NrdR); tll1935 (Adenosylmethionine-8-amino-7-oxononanoate aminotransferase); ribD (Riboflavin biosynthesis protein); tll2366 (Thiamine-monophosphate kinase); panC (Pantothenate synthetase / cytidylate kinase); tll2467 (Coenzyme A biosynthesis bifunctional protein CoaBC) -> Water-soluble vitamin metabolic process, and Coenzyme A biosynthesis
ribH (Riboflavin synthase beta subunit); folK (2-amino-4-hydroxy-6- hydroxymethyldihydropteridine pyrophosphokinase); folC (Folylpolyglutamate synthase); panB (3-methyl-2-oxobutanoate hydroxymethyltransferase); tll0747 (Dihydroneopterin aldolase); tll1149 (Type III pantothenate kinase); tlr1165 (Phosphopantetheine adenylyltransferase); folE (GTP cyclohydrolase I); tlr1469 (ORF_ID:tlr1469); folP (Dihydropteroate synthase); ribC (Riboflavin synthase alpha chain); ribA (3,4-dihydroxy-2-butanone 4-phosphate synthase); tlr1861 (Transcriptional repressor NrdR); ribD (Riboflavin biosynthesis protein); panC (Pantothenate synthetase / cytidylate kinase); tll2467 (Coenzyme A biosynthesis bifunctional protein CoaBC) -> Cellular modified amino acid biosynthetic process, and Riboflavin metabolism
ribH (Riboflavin synthase beta subunit); folK (2-amino-4-hydroxy-6- hydroxymethyldihydropteridine pyrophosphokinase); folC (Folylpolyglutamate synthase); tll0747 (Dihydroneopterin aldolase); folE (GTP cyclohydrolase I); tlr1469 (ORF_ID:tlr1469); folP (Dihydropteroate synthase); ribC (Riboflavin synthase alpha chain); ribA (3,4-dihydroxy-2-butanone 4-phosphate synthase); tlr1861 (Transcriptional repressor NrdR); ribD (Riboflavin biosynthesis protein) -> Riboflavin metabolism, and Folic acid-containing compound biosynthetic process
ribH (Riboflavin synthase beta subunit); tlr1469 (ORF_ID:tlr1469); ribC (Riboflavin synthase alpha chain); ribA (3,4-dihydroxy-2-butanone 4-phosphate synthase); ribD (Riboflavin biosynthesis protein) -> Riboflavin metabolism
folK (2-amino-4-hydroxy-6- hydroxymethyldihydropteridine pyrophosphokinase); folC (Folylpolyglutamate synthase); tll0747 (Dihydroneopterin aldolase); folE (GTP cyclohydrolase I); folP (Dihydropteroate synthase) -> Folic acid-containing compound biosynthetic process
tlr0066 (ORF_ID:tlr0066); tlr0756 (ORF_ID:tlr0756); tlr0758 (ORF_ID:tlr0758); tll1008 (ORF_ID:tll1008); tll1059 (ORF_ID:tll1059); tlr2151 (ORF_ID:tlr2151) -> Mixed, incl. Excinuclease repair complex, and GNAT domain
panB (3-methyl-2-oxobutanoate hydroxymethyltransferase); tll1149 (Type III pantothenate kinase); tlr1165 (Phosphopantetheine adenylyltransferase); panC (Pantothenate synthetase / cytidylate kinase); tll2467 (Coenzyme A biosynthesis bifunctional protein CoaBC) -> Pantothenate metabolic process, and Coenzyme A biosynthesis
gap1 (Glyceraldehyde 3-phosphate dehydrogenase); tlr0151 (2,3-bisphosphoglycerate-independent phosphoglycerate mutase); fbaA (Class II fructose-bisphosphate aldolase); tll0467 (Transaldolase); tlr0516 (Pyruvate kinase); zwf (Glucose 6-phosphate dehydrogenase); fbpII (Fructose-1,6-bisphosphatase); tlr0576 (6-phosphogluconate dehydrogenase); glgB (1,4-alpha-glucan branching enzyme); sps (Sucrose phosphate synthase); tll0583 (ORF_ID:tll0583); tlr0658 (Enolase); tlr0708 (4-alpha-glucanotransferase); tlr0711 (D-lactate dehydrogenase); tll0717 (Glucose-6-phosphate isomerase); glgA (Glycogen synthase); tlr0765 (Phosphoenolpyruvate synthase); tlr0782 (Glycogen phosphorylase); tpi (Triosephosphate isomerase); tlr1047 (Sucrose synthase); tlr1076 (6-phosphogluconolactonase); tlr1079 (Deoxyribose-phosphate aldolase); tll1186 (Probable phosphoketolase); tlr1252 (Glycogen phosphorylase); tlr1256 (ORF_ID:tlr1256); tlr1257 (ORF_ID:tlr1257); rpiA (Ribose 5-phosphate isomerase); fbpI (Fructose-1,6-/sedoheptulose-1,7-bisphosphatase); tlr1287 (Glucose-1-phosphate adenylyltransferase); tll1291 (ORF_ID:tll1291); tll1316 (6-phosphofructokinase); tll1466 (Glyceraldehyde-3-phosphate dehydrogenase); tll1495 (Glucokinase); tll1590 (ORF_ID:tll1590); tll1591 (Glycosyl transferase); cp12 (CP12 polypeptide); tll1870 (Transketolase); ppc (Phosphoenolpyruvate carboxylase); prk (Phosphoribulokinase); tll1940 (ORF_ID:tll1940); tll1974 (ORF_ID:tll1974); tlr1976 (Phosphoglucomutase); tlr2026 (ORF_ID:tlr2026); tll2077 (ORF_ID:tll2077); tll2079 (Glycogen phosphorylase); pgk (Phosphoglycerate kinase); tll2275 (Pyruvate kinase); tlr2340 (Acetate kinase); tlr2355 (Glucokinase); rpe (Pentose-5-phosphate-3-epimerase) -> Carbohydrate metabolic process, and Pyruvate metabolism
gap1 (Glyceraldehyde 3-phosphate dehydrogenase); tlr0151 (2,3-bisphosphoglycerate-independent phosphoglycerate mutase); fbaA (Class II fructose-bisphosphate aldolase); tll0467 (Transaldolase); tlr0516 (Pyruvate kinase); zwf (Glucose 6-phosphate dehydrogenase); fbpII (Fructose-1,6-bisphosphatase); tlr0576 (6-phosphogluconate dehydrogenase); glgB (1,4-alpha-glucan branching enzyme); tll0583 (ORF_ID:tll0583); tlr0658 (Enolase); tlr0708 (4-alpha-glucanotransferase); tlr0711 (D-lactate dehydrogenase); tll0717 (Glucose-6-phosphate isomerase); glgA (Glycogen synthase); tlr0765 (Phosphoenolpyruvate synthase); tlr0782 (Glycogen phosphorylase); tpi (Triosephosphate isomerase); tlr1076 (6-phosphogluconolactonase); tlr1079 (Deoxyribose-phosphate aldolase); tll1186 (Probable phosphoketolase); tlr1252 (Glycogen phosphorylase); tlr1256 (ORF_ID:tlr1256); rpiA (Ribose 5-phosphate isomerase); fbpI (Fructose-1,6-/sedoheptulose-1,7-bisphosphatase); tlr1287 (Glucose-1-phosphate adenylyltransferase); tll1291 (ORF_ID:tll1291); tll1316 (6-phosphofructokinase); tll1466 (Glyceraldehyde-3-phosphate dehydrogenase); tll1495 (Glucokinase); tll1590 (ORF_ID:tll1590); tll1591 (Glycosyl transferase); cp12 (CP12 polypeptide); tll1870 (Transketolase); ppc (Phosphoenolpyruvate carboxylase); prk (Phosphoribulokinase); tll1940 (ORF_ID:tll1940); tll1974 (ORF_ID:tll1974); tlr1976 (Phosphoglucomutase); tll2079 (Glycogen phosphorylase); pgk (Phosphoglycerate kinase); tll2275 (Pyruvate kinase); tlr2355 (Glucokinase); rpe (Pentose-5-phosphate-3-epimerase) -> Glycolysis / Gluconeogenesis, and Pentose phosphate pathway
gap1 (Glyceraldehyde 3-phosphate dehydrogenase); tlr0151 (2,3-bisphosphoglycerate-independent phosphoglycerate mutase); fbaA (Class II fructose-bisphosphate aldolase); tll0467 (Transaldolase); tlr0516 (Pyruvate kinase); zwf (Glucose 6-phosphate dehydrogenase); fbpII (Fructose-1,6-bisphosphatase); tlr0576 (6-phosphogluconate dehydrogenase); tll0583 (ORF_ID:tll0583); tlr0658 (Enolase); tlr0711 (D-lactate dehydrogenase); tll0717 (Glucose-6-phosphate isomerase); tlr0765 (Phosphoenolpyruvate synthase); tpi (Triosephosphate isomerase); tlr1076 (6-phosphogluconolactonase); tlr1079 (Deoxyribose-phosphate aldolase); tll1186 (Probable phosphoketolase); rpiA (Ribose 5-phosphate isomerase); fbpI (Fructose-1,6-/sedoheptulose-1,7-bisphosphatase); tll1291 (ORF_ID:tll1291); tll1316 (6-phosphofructokinase); tll1495 (Glucokinase); tll1870 (Transketolase); ppc (Phosphoenolpyruvate carboxylase); pgk (Phosphoglycerate kinase); tll2275 (Pyruvate kinase); tlr2355 (Glucokinase); rpe (Pentose-5-phosphate-3-epimerase) -> Pentose phosphate pathway, and Glycolysis
gap1 (Glyceraldehyde 3-phosphate dehydrogenase); tlr0151 (2,3-bisphosphoglycerate-independent phosphoglycerate mutase); fbaA (Class II fructose-bisphosphate aldolase); tll0467 (Transaldolase); tlr0516 (Pyruvate kinase); fbpII (Fructose-1,6-bisphosphatase); tll0583 (ORF_ID:tll0583); tlr0658 (Enolase); tlr0711 (D-lactate dehydrogenase); tll0717 (Glucose-6-phosphate isomerase); tlr0765 (Phosphoenolpyruvate synthase); tpi (Triosephosphate isomerase); tlr1079 (Deoxyribose-phosphate aldolase); tll1186 (Probable phosphoketolase); fbpI (Fructose-1,6-/sedoheptulose-1,7-bisphosphatase); tll1316 (6-phosphofructokinase); tll1495 (Glucokinase); tll1870 (Transketolase); ppc (Phosphoenolpyruvate carboxylase); pgk (Phosphoglycerate kinase); tll2275 (Pyruvate kinase); tlr2355 (Glucokinase) -> Glycolysis / Gluconeogenesis, and Schiff base
gap1 (Glyceraldehyde 3-phosphate dehydrogenase); tlr0151 (2,3-bisphosphoglycerate-independent phosphoglycerate mutase); fbaA (Class II fructose-bisphosphate aldolase); tll0467 (Transaldolase); fbpII (Fructose-1,6-bisphosphatase); tlr0658 (Enolase); tll0717 (Glucose-6-phosphate isomerase); tpi (Triosephosphate isomerase); tll1186 (Probable phosphoketolase); fbpI (Fructose-1,6-/sedoheptulose-1,7-bisphosphatase); tll1316 (6-phosphofructokinase); tll1870 (Transketolase); pgk (Phosphoglycerate kinase); tll2275 (Pyruvate kinase) -> Glycolysis, and Sugar-phosphatase activity
gap1 (Glyceraldehyde 3-phosphate dehydrogenase); fbaA (Class II fructose-bisphosphate aldolase); tll0717 (Glucose-6-phosphate isomerase); tpi (Triosephosphate isomerase); tll1316 (6-phosphofructokinase); tll2275 (Pyruvate kinase) -> Glycolysis
tll0467 (Transaldolase); fbpII (Fructose-1,6-bisphosphatase); tll1186 (Probable phosphoketolase); fbpI (Fructose-1,6-/sedoheptulose-1,7-bisphosphatase); tll1870 (Transketolase) -> Sugar-phosphatase activity, and Transketolase C-terminal/Pyruvate-ferredoxin oxidoreductase domain II
tlr0516 (Pyruvate kinase); tll0583 (ORF_ID:tll0583); tlr0711 (D-lactate dehydrogenase); tlr0765 (Phosphoenolpyruvate synthase); ppc (Phosphoenolpyruvate carboxylase) -> Pyruvate/Phosphoenolpyruvate kinase-like domain superfamily
zwf (Glucose 6-phosphate dehydrogenase); tlr0576 (6-phosphogluconate dehydrogenase); tlr1076 (6-phosphogluconolactonase); rpiA (Ribose 5-phosphate isomerase); tll1291 (ORF_ID:tll1291); rpe (Pentose-5-phosphate-3-epimerase) -> NADPH regeneration
glgB (1,4-alpha-glucan branching enzyme); tlr0708 (4-alpha-glucanotransferase); glgA (Glycogen synthase); tlr0782 (Glycogen phosphorylase); tlr1252 (Glycogen phosphorylase); tlr1287 (Glucose-1-phosphate adenylyltransferase); tll1590 (ORF_ID:tll1590); tll1974 (ORF_ID:tll1974); tlr1976 (Phosphoglucomutase); tll2079 (Glycogen phosphorylase) -> Starch and sucrose metabolism
glgB (1,4-alpha-glucan branching enzyme); tlr0708 (4-alpha-glucanotransferase); glgA (Glycogen synthase); tlr1287 (Glucose-1-phosphate adenylyltransferase); tll2079 (Glycogen phosphorylase) -> Glycogen biosynthesis, and Glycogen phosphorylase activity
sps (Sucrose phosphate synthase); tlr1047 (Sucrose synthase); tlr1257 (ORF_ID:tlr1257); tlr2026 (ORF_ID:tlr2026); tll2077 (ORF_ID:tll2077); tlr2340 (Acetate kinase) -> Mixed, incl. Sucrose synthase, and Acid-thiol ligase activity
tlr0001 (ORF_ID:tlr0001); fabD (Malonyl coenzyme A-acyl carrier protein transacylase); tll0204 (Pyruvate dehydrogenase E1 component beta subunit); tlr0221 (Succinate-semialdehyde dehydrogenase (NADP+)); tlr0226 (Pyruvate formate lyase activating enzyme); tlr0227 (Aldehyde-alcohol dehydrogenase); tlr0228 (ORF_ID:tlr0228); tlr0302 (Isocitrate dehydrogenase); tll0423 (ORF_ID:tll0423); tll0574 (Lipoic acid synthetase); tlr0613 (Lipoic acid synthetase); tlr0622 (Beta ketoacyl-acyl carrier protein synthase); tlr0693 (Aconitate hydratase); tll0832 (Lipoate-protein ligase); fabH (3-oxoacyl-[acyl-carrier-protein] synthase III); tll0868 (Dihydrolipoamide dehydrogenase); tll0887 (Acetyl-coenzyme A synthetase); tlr0979 (Succinate dehydrogenase subunit C); tll0990 (Formate acetyltransferase); tlr1169 (Pyruvate dehydrogenase E1 component, alpha subunit); tll1251 (ORF_ID:tll1251); accB (Biotin carboxyl carrier protein of acetyl-CoA carboxylase); tll1299 (Dihydrolipoamide S-acetyltransferase); accA (acetyl-CoA carboxylase alpha subunit); tlr1377 (Succinate dehydrogenase flavoprotein subunit); tll1440 (Malic enzyme); tlr1502 (3-oxoacyl-[acyl-carrier-protein] reductase); tll1534 (Fumarate hydratase); tlr1546 (Ribose-phosphate pyrophosphokinase); accD (acetyl-CoA carboxylase beta subunit); tll1693 (Enoyl-[acyl-carrier-protein] reductase); tlr1754 (Succinate dehydrogenase iron-sulphur protein subunit); accC (Biotin carboxylase); tll1871 (3-oxoacyl-[acyl-carrier-protein] synthase); tlr2393 (Citrate synthase) -> Citrate cycle (TCA cycle), and Fatty acid metabolic process
tlr0001 (ORF_ID:tlr0001); fabD (Malonyl coenzyme A-acyl carrier protein transacylase); tll0204 (Pyruvate dehydrogenase E1 component beta subunit); tlr0226 (Pyruvate formate lyase activating enzyme); tlr0227 (Aldehyde-alcohol dehydrogenase); tlr0228 (ORF_ID:tlr0228); tll0423 (ORF_ID:tll0423); tll0574 (Lipoic acid synthetase); tlr0613 (Lipoic acid synthetase); tlr0622 (Beta ketoacyl-acyl carrier protein synthase); tll0832 (Lipoate-protein ligase); fabH (3-oxoacyl-[acyl-carrier-protein] synthase III); tll0868 (Dihydrolipoamide dehydrogenase); tll0887 (Acetyl-coenzyme A synthetase); tll0990 (Formate acetyltransferase); tlr1169 (Pyruvate dehydrogenase E1 component, alpha subunit); tll1251 (ORF_ID:tll1251); accB (Biotin carboxyl carrier protein of acetyl-CoA carboxylase); tll1299 (Dihydrolipoamide S-acetyltransferase); accA (acetyl-CoA carboxylase alpha subunit); tlr1502 (3-oxoacyl-[acyl-carrier-protein] reductase); tlr1546 (Ribose-phosphate pyrophosphokinase); accD (acetyl-CoA carboxylase beta subunit); tll1693 (Enoyl-[acyl-carrier-protein] reductase); accC (Biotin carboxylase); tll1871 (3-oxoacyl-[acyl-carrier-protein] synthase); tlr2393 (Citrate synthase) -> Mixed, incl. Fatty acid metabolic process, and acetyl-CoA metabolic process
tlr0001 (ORF_ID:tlr0001); fabD (Malonyl coenzyme A-acyl carrier protein transacylase); tlr0226 (Pyruvate formate lyase activating enzyme); tlr0227 (Aldehyde-alcohol dehydrogenase); tlr0622 (Beta ketoacyl-acyl carrier protein synthase); fabH (3-oxoacyl-[acyl-carrier-protein] synthase III); tll0887 (Acetyl-coenzyme A synthetase); tll0990 (Formate acetyltransferase); accB (Biotin carboxyl carrier protein of acetyl-CoA carboxylase); accA (acetyl-CoA carboxylase alpha subunit); tlr1502 (3-oxoacyl-[acyl-carrier-protein] reductase); accD (acetyl-CoA carboxylase beta subunit); tll1693 (Enoyl-[acyl-carrier-protein] reductase); accC (Biotin carboxylase); tll1871 (3-oxoacyl-[acyl-carrier-protein] synthase); tlr2393 (Citrate synthase) -> Fatty acid metabolism, and Butanoate metabolism
tll0887 (Acetyl-coenzyme A synthetase); accB (Biotin carboxyl carrier protein of acetyl-CoA carboxylase); accA (acetyl-CoA carboxylase alpha subunit); accD (acetyl-CoA carboxylase beta subunit); accC (Biotin carboxylase); tlr2393 (Citrate synthase) -> CoA carboxylase activity, and Acid-thiol ligase activity
fabD (Malonyl coenzyme A-acyl carrier protein transacylase); tlr0622 (Beta ketoacyl-acyl carrier protein synthase); fabH (3-oxoacyl-[acyl-carrier-protein] synthase III); tlr1502 (3-oxoacyl-[acyl-carrier-protein] reductase); tll1693 (Enoyl-[acyl-carrier-protein] reductase); tll1871 (3-oxoacyl-[acyl-carrier-protein] synthase) -> Fatty acid synthase activity
tll0204 (Pyruvate dehydrogenase E1 component beta subunit); tlr0228 (ORF_ID:tlr0228); tll0423 (ORF_ID:tll0423); tll0574 (Lipoic acid synthetase); tlr0613 (Lipoic acid synthetase); tll0832 (Lipoate-protein ligase); tll0868 (Dihydrolipoamide dehydrogenase); tlr1169 (Pyruvate dehydrogenase E1 component, alpha subunit); tll1251 (ORF_ID:tll1251); tll1299 (Dihydrolipoamide S-acetyltransferase); tlr1546 (Ribose-phosphate pyrophosphokinase) -> Lipoic acid metabolism, and acetyl-CoA biosynthetic process from pyruvate
tll0204 (Pyruvate dehydrogenase E1 component beta subunit); tll0868 (Dihydrolipoamide dehydrogenase); tlr1169 (Pyruvate dehydrogenase E1 component, alpha subunit); tll1251 (ORF_ID:tll1251); tll1299 (Dihydrolipoamide S-acetyltransferase) -> acetyl-CoA biosynthetic process from pyruvate, and Lysine degradation
tlr0221 (Succinate-semialdehyde dehydrogenase (NADP+)); tlr0979 (Succinate dehydrogenase subunit C); tlr1377 (Succinate dehydrogenase flavoprotein subunit); tll1440 (Malic enzyme); tll1534 (Fumarate hydratase); tlr1754 (Succinate dehydrogenase iron-sulphur protein subunit) -> Butanoate metabolism, and Tricarboxylic acid cycle
tll0049 (Penicillin-binding protein); murD (UDP-N-acetylmuramoylalanine-D-glutamate ligase); tlr0136 (ORF_ID:tlr0136); tll0251 (N-acetylmuramoyl-L-alanine amidase); tll0370 (UDP-N-acetylenolpyruvylglucosamine reductase); murC (UDP-N-acetylmuramate-alanine ligase); tll0391 (ORF_ID:tll0391); tlr0393 (UDP-N-acetylglucosamine pyrophosphorylase); tlr0428 (Mini-ribonuclease 3); ftsW (Cell division protein); tll0452 (Cell division protein FtsX); tll0453 (Cell division ATP-binding protein); tll0454 (ORF_ID:tll0454); tll0460 (Alanine racemase); tll0523 (D-alanine:D-alanine ligase); murZ (UDP-N-acetylglucosamine 1-carboxyvinyltransferase); tll0931 (Short-chain dehydrogenase/reductase family); tll0932 (ORF_ID:tll0932); tll0933 (ORF_ID:tll0933); tsr0934 (ORF_ID:tsr0934); tsr0935 (ORF_ID:tsr0935); tlr0936 (ORF_ID:tlr0936); tlr0937 (ORF_ID:tlr0937); tlr0938 (Rod shape-determining protein); tlr0939 (Rod shape-determining protein); tlr0940 (ORF_ID:tlr0940); tll0971 (phospho-N-acetylmuramoyl-pentapeptide- transferase); tlr1166 (ORF_ID:tlr1166); tll1183 (Penicillin-binding protein 2); glmS (L-glutamine:D-fructose-6-P amidotransferase); murE (UDP-N-acetylmuramoylalanyl-D-glutamate--2, 6-diaminopimelate ligase); tll1275 (CDPdiacylglycerol--glycerol-3-phosphate 3-phosphatidyltransferase); tlr1434 (ORF_ID:tlr1434); tlr1491 (Penicillin-binding protein); tlr1497 (ORF_ID:tlr1497); murF (UDP-N-acetylmuramoylalanyl-D-glutamyl-2, 6-diaminopimelate--D-alanyl-D); tlr1583 (Peptidoglycan glycosyltransferase RodA); tlr1669 (ORF_ID:tlr1669); tlr1758 (ORF_ID:tlr1758); tll1772 (Phosphoglucosamine-mutase); tll1774 (N-acetylmuramoyl-L-alanine amidase); murG (Undecaprenyl-PP-MurNAc-pentapeptide-UDPGlcNAc GlcNAc transferase); tlr1838 (ORF_ID:tlr1838); tlr1849 (ORF_ID:tlr1849); tll1896 (ORF_ID:tll1896); tlr1966 (ORF_ID:tlr1966); minC (Septum site-determining protein); minD (Septum site-determining protein); minE (Septum site-determining protein); tlr2074 (Penicillin-binding protein); tlr2107 (Alanine dehydrogenase); tlr2128 (ORF_ID:tlr2128); tlr2129 (CinA-like protein); tlr2130 (ORF_ID:tlr2130); tlr2154 (ORF_ID:tlr2154); tll2168 (ORF_ID:tll2168); tlr2169 (Cyanophycinase); tlr2170 (Cyanophycin synthetase); tlr2354 (ORF_ID:tlr2354) -> Mixed, incl. Regulation of cell shape, and Amide binding
tll0049 (Penicillin-binding protein); murD (UDP-N-acetylmuramoylalanine-D-glutamate ligase); tlr0136 (ORF_ID:tlr0136); tll0370 (UDP-N-acetylenolpyruvylglucosamine reductase); murC (UDP-N-acetylmuramate-alanine ligase); tlr0393 (UDP-N-acetylglucosamine pyrophosphorylase); tlr0428 (Mini-ribonuclease 3); ftsW (Cell division protein); tll0460 (Alanine racemase); tll0523 (D-alanine:D-alanine ligase); murZ (UDP-N-acetylglucosamine 1-carboxyvinyltransferase); tll0931 (Short-chain dehydrogenase/reductase family); tll0932 (ORF_ID:tll0932); tll0933 (ORF_ID:tll0933); tsr0934 (ORF_ID:tsr0934); tsr0935 (ORF_ID:tsr0935); tlr0936 (ORF_ID:tlr0936); tlr0937 (ORF_ID:tlr0937); tlr0938 (Rod shape-determining protein); tlr0939 (Rod shape-determining protein); tlr0940 (ORF_ID:tlr0940); tll0971 (phospho-N-acetylmuramoyl-pentapeptide- transferase); tlr1166 (ORF_ID:tlr1166); tll1183 (Penicillin-binding protein 2); glmS (L-glutamine:D-fructose-6-P amidotransferase); murE (UDP-N-acetylmuramoylalanyl-D-glutamate--2, 6-diaminopimelate ligase); tlr1491 (Penicillin-binding protein); tlr1497 (ORF_ID:tlr1497); murF (UDP-N-acetylmuramoylalanyl-D-glutamyl-2, 6-diaminopimelate--D-alanyl-D); tlr1583 (Peptidoglycan glycosyltransferase RodA); tll1772 (Phosphoglucosamine-mutase); murG (Undecaprenyl-PP-MurNAc-pentapeptide-UDPGlcNAc GlcNAc transferase); tlr1838 (ORF_ID:tlr1838); tlr1849 (ORF_ID:tlr1849); tlr1966 (ORF_ID:tlr1966); minC (Septum site-determining protein); minD (Septum site-determining protein); minE (Septum site-determining protein); tlr2074 (Penicillin-binding protein); tlr2107 (Alanine dehydrogenase); tlr2154 (ORF_ID:tlr2154); tll2168 (ORF_ID:tll2168); tlr2169 (Cyanophycinase); tlr2170 (Cyanophycin synthetase) -> Mixed, incl. Regulation of cell shape, and Amide binding
tll0049 (Penicillin-binding protein); murD (UDP-N-acetylmuramoylalanine-D-glutamate ligase); tlr0136 (ORF_ID:tlr0136); tll0370 (UDP-N-acetylenolpyruvylglucosamine reductase); murC (UDP-N-acetylmuramate-alanine ligase); tlr0393 (UDP-N-acetylglucosamine pyrophosphorylase); ftsW (Cell division protein); tll0460 (Alanine racemase); tll0523 (D-alanine:D-alanine ligase); murZ (UDP-N-acetylglucosamine 1-carboxyvinyltransferase); tll0971 (phospho-N-acetylmuramoyl-pentapeptide- transferase); tlr1166 (ORF_ID:tlr1166); tll1183 (Penicillin-binding protein 2); glmS (L-glutamine:D-fructose-6-P amidotransferase); murE (UDP-N-acetylmuramoylalanyl-D-glutamate--2, 6-diaminopimelate ligase); tlr1491 (Penicillin-binding protein); murF (UDP-N-acetylmuramoylalanyl-D-glutamyl-2, 6-diaminopimelate--D-alanyl-D); tlr1583 (Peptidoglycan glycosyltransferase RodA); tll1772 (Phosphoglucosamine-mutase); murG (Undecaprenyl-PP-MurNAc-pentapeptide-UDPGlcNAc GlcNAc transferase); tlr1838 (ORF_ID:tlr1838); tlr1849 (ORF_ID:tlr1849); tlr1966 (ORF_ID:tlr1966); tlr2074 (Penicillin-binding protein); tlr2107 (Alanine dehydrogenase); tlr2154 (ORF_ID:tlr2154) -> Cell wall biogenesis, and Peptidase M23
tll0135 (ORF_ID:tll0135); tlr0249 (ORF_ID:tlr0249); tlr0351 (ORF_ID:tlr0351); tsr0373 (ORF_ID:tsr0373); tll0625 (ORF_ID:tll0625); tll0941 (ORF_ID:tll0941); tsr1584 (ORF_ID:tsr1584); tsr1755 (CAB/ELIP/HLIP superfamily protein); tll1867 (ORF_ID:tll1867); tll1895 (ORF_ID:tll1895); tll2044 (ORF_ID:tll2044); cytM (Cytochrome); ycf34 (Ycf34 protein) -> Mostly uncharacterized, incl. Cytochrome c, and Chlorophyll A-B binding protein
murD (UDP-N-acetylmuramoylalanine-D-glutamate ligase); tlr0136 (ORF_ID:tlr0136); tll0370 (UDP-N-acetylenolpyruvylglucosamine reductase); murC (UDP-N-acetylmuramate-alanine ligase); tlr0393 (UDP-N-acetylglucosamine pyrophosphorylase); ftsW (Cell division protein); tll0523 (D-alanine:D-alanine ligase); murZ (UDP-N-acetylglucosamine 1-carboxyvinyltransferase); tll0971 (phospho-N-acetylmuramoyl-pentapeptide- transferase); tlr1166 (ORF_ID:tlr1166); tll1183 (Penicillin-binding protein 2); glmS (L-glutamine:D-fructose-6-P amidotransferase); murE (UDP-N-acetylmuramoylalanyl-D-glutamate--2, 6-diaminopimelate ligase); tlr1491 (Penicillin-binding protein); murF (UDP-N-acetylmuramoylalanyl-D-glutamyl-2, 6-diaminopimelate--D-alanyl-D); tlr1583 (Peptidoglycan glycosyltransferase RodA); tll1772 (Phosphoglucosamine-mutase); murG (Undecaprenyl-PP-MurNAc-pentapeptide-UDPGlcNAc GlcNAc transferase); tlr2074 (Penicillin-binding protein) -> Cell shape, and Amide binding
